IMP biosynthesis via de novo pathway in Jeotgalibacillus soli

Class: Purine metabolism. Proteins placed by automatic annotation (unreviewed entries).

Sub-pathway: IMP from 5-formamido-1-(5-phospho-D-ribosyl)imidazole-4-carboxamide
Step 1 of 1: IMP cyclohydrolase (EC 3.5.4.10); phosphoribosylaminoimidazolecarboxamide formyltransferase (EC 2.1.2.3). Genes: purH (KP78_16030, A0A0C2VUQ1)
  IMP + H2O = 5-formamido-1-(5-phospho-D-ribosyl)imidazole-4-carboxamide [RHEA:18445]
  (6R)-10-formyltetrahydrofolate + 5-amino-1-(5-phospho-beta-D-ribosyl)imidazole-4-carboxamide = 5-formamido-1-(5-phospho-D-ribosyl)imidazole-4-carboxamide + (6S)-5,6,7,8-tetrahydrofolate [RHEA:22192]

Sub-pathway: N(1)-(5-phospho-D-ribosyl)glycinamide from 5-phospho-alpha-D-ribose 1-diphosphate
Step 1 of 2: amidophosphoribosyltransferase (EC 2.4.2.14). Genes: purF (KP78_16000, A0A0C2VVY9)
  5-phospho-beta-D-ribosylamine + L-glutamate + diphosphate = 5-phospho-alpha-D-ribose 1-diphosphate + L-glutamine + H2O [RHEA:14905]
Step 2 of 2: phosphoribosylamine--glycine ligase (EC 6.3.4.13). Genes: purD (KP78_16040, A0A0C2VH04)
  5-phospho-beta-D-ribosylamine + glycine + ATP = N(1)-(5-phospho-beta-D-ribosyl)glycinamide + ADP + phosphate + H(+) [RHEA:17453]

Sub-pathway: N(2)-formyl-N(1)-(5-phospho-D-ribosyl)glycinamide from N(1)-(5-phospho-D-ribosyl)glycinamide (10-formyl THF route)
Step 1 of 1: phosphoribosylglycinamide formyltransferase 1 (EC 2.1.2.2). Genes: purN (KP78_16020, A0A0C2RD02)
  N(1)-(5-phospho-beta-D-ribosyl)glycinamide + (6R)-10-formyltetrahydrofolate = N(2)-formyl-N(1)-(5-phospho-beta-D-ribosyl)glycinamide + (6S)-5,6,7,8-tetrahydrofolate + H(+) [RHEA:15053]

Sub-pathway: 5-amino-1-(5-phospho-D-ribosyl)imidazole from N(2)-formyl-N(1)-(5-phospho-D-ribosyl)glycinamide
Step 1 of 2: phosphoribosylformylglycinamidine synthase (EC 6.3.5.3). Genes: purS (KP78_15970, A0A0C2RCZ9), purL (KP78_15990, A0A0C2VH01)
  N(2)-formyl-N(1)-(5-phospho-beta-D-ribosyl)glycinamide + L-glutamine + ATP + H2O = 2-formamido-N(1)-(5-O-phospho-beta-D-ribosyl)acetamidine + L-glutamate + ADP + phosphate + H(+) [RHEA:17129]
Step 1 of 2: phosphoribosylformylglycinamidine synthase (EC 6.3.5.3); glutaminase (EC 3.5.1.2). Genes: purQ (KP78_15980, A0A0C2VUP7)
  N(2)-formyl-N(1)-(5-phospho-beta-D-ribosyl)glycinamide + L-glutamine + ATP + H2O = 2-formamido-N(1)-(5-O-phospho-beta-D-ribosyl)acetamidine + L-glutamate + ADP + phosphate + H(+) [RHEA:17129]
  L-glutamine + H2O = L-glutamate + NH4(+) [RHEA:15889]
Step 2 of 2: phosphoribosylformylglycinamidine cyclo-ligase (EC 6.3.3.1). Genes: purM (KP78_16010, A0A0C2S2A7)
  2-formamido-N(1)-(5-O-phospho-beta-D-ribosyl)acetamidine + ATP = 5-amino-1-(5-phospho-beta-D-ribosyl)imidazole + ADP + phosphate + H(+) [RHEA:23032]

Sub-pathway: 5-amino-1-(5-phospho-D-ribosyl)imidazole-4-carboxylate from 5-amino-1-(5-phospho-D-ribosyl)imidazole (N5-CAIR route)
Step 1 of 2: 5-(carboxyamino)imidazole ribonucleotide synthase (EC 6.3.4.18). Genes: purK (KP78_15940, A0A0C2VGZ6)
  5-amino-1-(5-phospho-beta-D-ribosyl)imidazole + hydrogencarbonate + ATP = 5-carboxyamino-1-(5-phospho-D-ribosyl)imidazole + ADP + phosphate + 2 H(+) [RHEA:19317]
Step 2 of 2: 5-(carboxyamino)imidazole ribonucleotide mutase (EC 5.4.99.18). Genes: purE (KP78_15930, A0A0C2VUP3)
  5-carboxyamino-1-(5-phospho-D-ribosyl)imidazole + H(+) = 5-amino-1-(5-phospho-D-ribosyl)imidazole-4-carboxylate [RHEA:13193]

Sub-pathway: 5-amino-1-(5-phospho-D-ribosyl)imidazole-4-carboxamide from 5-amino-1-(5-phospho-D-ribosyl)imidazole-4-carboxylate
Step 1 of 2: phosphoribosylaminoimidazolesuccinocarboxamide synthase (EC 6.3.2.6). Genes: purC (KP78_15960, A0A0C2S2A2)
  5-amino-1-(5-phospho-D-ribosyl)imidazole-4-carboxylate + L-aspartate + ATP = (2S)-2-[5-amino-1-(5-phospho-beta-D-ribosyl)imidazole-4-carboxamido]succinate + ADP + phosphate + 2 H(+) [RHEA:22628]
Step 2 of 2: adenylosuccinate lyase (EC 4.3.2.2). Genes: KP78_15950 (A0A0C2VVY4)
  N(6)-(1,2-dicarboxyethyl)-AMP = fumarate + AMP [RHEA:16853]
  (2S)-2-[5-amino-1-(5-phospho-beta-D-ribosyl)imidazole-4-carboxamido]succinate = 5-amino-1-(5-phospho-beta-D-ribosyl)imidazole-4-carboxamide + fumarate [RHEA:23920]

Sub-pathway: formate from 10-formyl-5,6,7,8-tetrahydrofolate
Step 1 of 1: formyltetrahydrofolate deformylase (EC 3.5.1.10). Genes: purU (KP78_08620, A0A0C2S5T0)
  (6R)-10-formyltetrahydrofolate + H2O = (6S)-5,6,7,8-tetrahydrofolate + formate + H(+) [RHEA:19833]
